Gut microbiome atlas model msp_0303: C5-Branched dibasic acid metabolism
Organism: unclassified Clostridiales 5 (metagenomic species pangenome msp_0303)
3 reactions.
The model file names no subsystems; reactions are grouped by the subsystem or pathway that their identifiers have in BiGG, VMH, KEGG or MetaCyc, so a group may be only a fragment of its pathway.

1. Itaconate:CoA ligase (ADP-forming), EC 6.2.1.5
   ATP + CoA + Itaconate ⇌ ADP + Phosphate + Itaconyl-CoA  (cytosol)

2. Succinyl-CoA:citramalate CoA-transferase, EC 2.8.3.7
   Succinyl-CoA + Itaconate ⇌ Succinate + Itaconyl-CoA  (cytosol)

3. Succinyl-CoA:citramalate CoA-transferase, EC 2.8.3.7
   Succinyl-CoA + S-Citramalate ⇌ Succinate + L-Citramalyl-CoA  (cytosol)